Pathway: Amino sugar and nucleotide sugar metabolism - Alistipes ihumii
KEGG pathway aiu00520
Organism: Alistipes ihumii (Prokaryotes > Bacteria > Bacteroidota > Alistipes)
Derived from the reference map by orthology, which does not show that the pathway is active here.
Class: Metabolism > Glycan biosynthesis and metabolism

GDP-Man biosynthesis, Fru-6P => GDP-Man (module M01000, complete in this genome)
(1) D-Fructose 6-phosphate <=> D-Mannose 6-phosphate. D-Mannose 6-phosphate <=> D-Fructose 6-phosphate (R00772, EC 5.3.1.8). Catalysed by mannose-6-phosphate isomerase: NQ491_06460.
(2) D-Mannose 6-phosphate <=> D-Mannose 1-phosphate (R01818, EC 5.4.2.8). Catalysed by phosphomannomutase: glmM (NQ491_03465).
(3) D-Mannose 1-phosphate <=> GDP-mannose. GTP + D-Mannose 1-phosphate <=> Diphosphate + GDP-mannose (R00885, EC 2.7.7.13). Catalysed by mannose-1-phosphate guanylyltransferase: NQ491_05265.

UDP-Glc biosynthesis, Glc => UDP-Glc (module M00549, partly present)
(1) alpha-D-Glucose => alpha-D-Glucose 6-phosphate. ATP + alpha-D-Glucose <=> ADP + alpha-D-Glucose 6-phosphate (R01786, EC 2.7.1.2). Catalysed by glucokinase: NQ491_09820.
(2) alpha-D-Glucose 6-phosphate <=> D-Glucose 1-phosphate. D-Glucose 1-phosphate <=> alpha-D-Glucose 6-phosphate (R00959, EC 5.4.2.2). Catalysed by phosphoglucomutase: NQ491_02475.
(3) D-Glucose 1-phosphate <=> UDP-glucose. Reaction R00289. No gene is listed for this step.

UDP-Xyl/L-Ara biosynthesis, UDP-Glc => UDP-Xyl => UDP-L-Ala (module M00997, partly present)
(1) UDP-glucose => UDP-glucuronate. UDP-glucose + H2O + 2 NAD+ <=> UDP-glucuronate + 2 NADH + 2 H+ (R00286, EC 1.1.1.22). Catalysed by UDPglucose 6-dehydrogenase: NQ491_08680, NQ491_11015.
(2) UDP-glucuronate => UDP-D-xylose. UDP-glucuronate <=> UDP-D-xylose + CO2 (R01384, EC 4.1.1.35). Catalysed by UDP-glucuronate decarboxylase: NQ491_06720, NQ491_11010.
(3) UDP-D-xylose <=> UDP-L-arabinose. Reaction R01473. No gene is listed for this step.

Further reactions
UDP-N-acetyl-alpha-D-glucosamine => UDP-N-acetyl-3-(1-carboxyvinyl)-D-glucosamine. Phosphoenolpyruvate + UDP-N-acetyl-alpha-D-glucosamine <=> UDP-N-acetyl-3-(1-carboxyvinyl)-D-glucosamine + Orthophosphate (R00660, EC 2.5.1.7). Catalysed by UDP-N-acetylglucosamine 1-carboxyvinyltransferase: murA (NQ491_07240).
UDP-N-acetyl-3-(1-carboxyvinyl)-D-glucosamine => UDP-N-acetylmuramate. UDP-N-acetylmuramate + NAD+ <=> UDP-N-acetyl-3-(1-carboxyvinyl)-D-glucosamine + NADH + H+ (R03191, EC 1.3.1.98). Catalysed by UDP-N-acetylmuramate dehydrogenase: murB (NQ491_05290).
UDP-N-acetyl-3-(1-carboxyvinyl)-D-glucosamine => UDP-N-acetylmuramate. UDP-N-acetylmuramate + NADP+ <=> UDP-N-acetyl-3-(1-carboxyvinyl)-D-glucosamine + NADPH + H+ (R03192, EC 1.3.1.98). Catalysed by UDP-N-acetylmuramate dehydrogenase: murB.
alpha-D-Galactose => alpha-D-Galactose 1-phosphate. ATP + alpha-D-Galactose <=> ADP + alpha-D-Galactose 1-phosphate (R01092, EC 2.7.1.6). Catalysed by galactokinase: galK (NQ491_02380).
UDP-glucose <=> UDP-alpha-D-galactose (R00291, EC 5.1.3.2). Catalysed by UDP-glucose 4-epimerase: galE (NQ491_06440).
D-Glucosamine 6-phosphate => D-Fructose 6-phosphate. D-Glucosamine 6-phosphate + H2O <=> D-Fructose 6-phosphate + Ammonia (R00765, EC 3.5.99.6). Catalysed by glucosamine-6-phosphate deaminase: nagB (NQ491_00875), NQ491_00880.
UDP-N-acetyl-alpha-D-glucosamine <=> UDP-N-acetyl-D-mannosamine (R00420, EC 5.1.3.14). Catalysed by UDP-N-acetylglucosamine 2-epimerase (non-hydrolysing): wecB (NQ491_07715), wecB (NQ491_11155).
Chitobiose => N-Acetyl-D-glucosamine. Chitobiose + H2O <=> 2 N-Acetyl-D-glucosamine (R00022, EC 3.2.1.52). Catalysed by hexosaminidase: NQ491_06160, NQ491_06165.
N-Acetylmuramic acid 6-phosphate <=> N-Acetyl-D-glucosamine 6-phosphate. (R)-Lactate + N-Acetyl-D-glucosamine 6-phosphate <=> N-Acetylmuramic acid 6-phosphate + H2O (R08555, EC 4.2.1.126). Catalysed by N-acetylmuramic acid 6-phosphate etherase: murQ (NQ491_10705).
alpha-D-Glucose 6-phosphate <=> beta-D-Fructose 6-phosphate (R02740, EC 5.3.1.9). Catalysed by glucose-6-phosphate isomerase: NQ491_05090.
alpha-D-Glucose 6-phosphate <=> D-Fructose 6-phosphate (R13199, EC 5.3.1.9). Catalysed by glucose-6-phosphate isomerase: NQ491_05090.
D-Glucose 1-phosphate => dTDP-glucose. dTTP + D-Glucose 1-phosphate <=> Diphosphate + dTDP-glucose (R02328, EC 2.7.7.24). Catalysed by glucose-1-phosphate thymidylyltransferase: rfbA (NQ491_07335), rfbA (NQ491_07750).
D-Fructose => D-Fructose 6-phosphate. ATP + D-Fructose <=> ADP + D-Fructose 6-phosphate (R00760, EC 2.7.1.4). Catalysed by fructokinase: NQ491_03135.

Modules complete in this genome
GDP-Man biosynthesis, Fru-6P => GDP-Man (M01000)
